Organism: Fusarium acutatum. Proteins placed by automatic annotation (unreviewed entries).

Other members. Genes: FACUT_7824 (A0A8H4JLU3), FACUT_2324 (A0A8H4K1K1), FACUT_1651 (A0A8H4K3S5), FACUT_5225 (A0A8H4NTS0)

Pathway: L-arabinan degradation (glycan metabolism) in Fusarium acutatum.
